N(7)-methylguanine-tRNA biosynthesis in Alginatibacterium sediminis

Class: tRNA modification. Proteins placed by automatic annotation (unreviewed entries).

Member: tRNA (guanine(46)-N(7))-methyltransferase (EC 2.1.1.33). Genes: trmB (DBZ36_14915, A0A420E8J5)
  guanosine(46) in tRNA + S-adenosyl-L-methionine = N(7)-methylguanosine(46) in tRNA + S-adenosyl-L-homocysteine [RHEA:42708]
